Transport, Inner Membrane in Sulfurisphaera tokodaii str. 7
Subsystem of KBase model GCF_000011205.1, a genome-scale metabolic model of Sulfurisphaera tokodaii str. 7. It holds 7 reactions and 6 genes.
The model file names no subsystems; reactions are grouped by the subsystem or pathway that their identifiers have in BiGG, VMH, KEGG or MetaCyc, so a group may be only a fragment of its pathway.

reaction | equation | compartment | EC | gene rule | PMID
rxn05172_c0: ATP phosphohydrolase (taurine-importing) | H2O [cytosol] + ATP [cytosol] + Taurine [extracellular space] => ADP [cytosol] + Phosphate [cytosol] + H+ [cytosol] + Taurine [cytosol] | several | 3.6.3.36, 3.A.1.17.- | STK_RS10675 | -
rxn05175_c0: spermidine transport via ABC system | H2O [cytosol] + ATP [cytosol] + Spermidine [extracellular space] => ADP [cytosol] + Phosphate [cytosol] + H+ [cytosol] + Spermidine [cytosol] | several | 3.6.3.31 | STK_RS12165 | -
rxn05163_c0: putrescine transport via ABC system | H2O [cytosol] + ATP [cytosol] + Putrescine [extracellular space] => ADP [cytosol] + Phosphate [cytosol] + H+ [cytosol] + Putrescine [cytosol] | several | 3.6.3.31 | STK_RS12165 | -
rxn05608_c0: ATP phosphohydrolase (disaccharide-importing) | H2O [cytosol] + ATP [cytosol] + Amylotriose [extracellular space] => ADP [cytosol] + Phosphate [cytosol] + H+ [cytosol] + Amylotriose [cytosol] | several | 3.6.3.18 | STK_RS06120 and STK_RS06110 and STK_RS06125 | -
rxn05170_c0: Maltose-ABC transport | H2O [cytosol] + ATP [cytosol] + Maltose [extracellular space] => ADP [cytosol] + Phosphate [cytosol] + H+ [cytosol] + Maltose [cytosol] | several | 3.6.3.18, 3.6.3.19, 3.A.1.1.- | STK_RS06125 or (STK_RS06120 and STK_RS06110) | -
rxn05618_c0: manganese transport in via proton symport | Mn2+ [extracellular space] + H+ [extracellular space] => Mn2+ [cytosol] + H+ [cytosol] | several | 2.A.55.-.- | STK_RS10565 | -
rxn10174_c0: maltohexaose transport via ABC system | H2O [cytosol] + ATP [cytosol] + Maltohexaose [extracellular space] => ADP [cytosol] + Phosphate [cytosol] + H+ [cytosol] + Maltohexaose [cytosol] | several | - | STK_RS06120 or STK_RS06125 or STK_RS06110 | -